Organism: Sinocyclocheilus rhinocerous. Proteins placed by automatic annotation (unreviewed entries).

Sub-pathway: isocitrate from oxaloacetate
Step 1 of 2: citrate synthase (unknown stereospecificity) (EC 2.3.3.16); citrate (Si)-synthase (EC 2.3.3.1). Genes: LOC107715034 (A0A673HX09), LOC107707042 (A0A673M6F4)
  oxaloacetate + acetyl-CoA + H2O = citrate + CoA + H(+) [RHEA:16845]
Step 2 of 2: aconitate hydratase (EC 4.2.1.3). Genes: aco2 (A0A673J810), LOC107731401 (A0A673JKV1)
  citrate = D-threo-isocitrate [RHEA:10336]

Sub-pathway: succinate from succinyl-CoA (ligase route)
Step 1 of 1: succinate--CoA ligase (ADP-forming) (EC 6.2.1.5). Genes: LOC107705569 (A0A673FTT6), LOC107706648 (A0A673GU28)
  succinate + ATP + CoA = succinyl-CoA + ADP + phosphate [RHEA:17661]
Step 1 of 1: succinate--CoA ligase (ADP-forming) (EC 6.2.1.5); succinate--CoA ligase (GDP-forming) (EC 6.2.1.4). Genes: SUCLG1 (A0A673N1Y3), LOC107730526 (A0A673N6Z6)
  succinate + ATP + CoA = succinyl-CoA + ADP + phosphate [RHEA:17661]
  GTP + succinate + CoA = succinyl-CoA + GDP + phosphate [RHEA:22120]
Step 1 of 1: succinate--CoA ligase (GDP-forming) (EC 6.2.1.4). Genes: LOC107753779 (A0A673I2E1), LOC107729402 (A0A673NHC7)
  GTP + succinate + CoA = succinyl-CoA + GDP + phosphate [RHEA:22120]

Sub-pathway: fumarate from succinate (eukaryal route)
Step 1 of 1: succinate dehydrogenase (EC 1.3.5.1). Genes: sdhb (A0A673KUU0)
  a quinone + succinate = fumarate + a quinol [RHEA:40523]
  (R)-malate + a quinone = enol-oxaloacetate + a quinol [RHEA:79827]
  (S)-malate + a quinone = enol-oxaloacetate + a quinol [RHEA:79831]
Step 1 of 1: succinate dehydrogenase (EC 1.3.5.1). Genes: LOC107729872 (A0A673L6T6), sdha (A0A673LTL5)
  a quinone + succinate = fumarate + a quinol [RHEA:40523]
  (R)-malate + a quinone = enol-oxaloacetate + a quinol [RHEA:79827]
  (S)-malate + a quinone = enol-oxaloacetate + a quinol [RHEA:79831]
  a ubiquinone + succinate = a ubiquinol + fumarate [RHEA:13713]
Step 1 of 1: succinate dehydrogenase (EC 1.3.5.1). Genes: sdhb (A0A673L021)
  a quinone + succinate = fumarate + a quinol [RHEA:40523]
  (S)-malate + a quinone = enol-oxaloacetate + a quinol [RHEA:79831]
  (R)-malate + a quinone = enol-oxaloacetate + a quinol [RHEA:79827]
Step 1 of 1: succinate dehydrogenase (EC 1.3.5.1). Genes: LOC107729872 (A0A673L562), sdha (A0A673LTX6)
  a quinone + succinate = fumarate + a quinol [RHEA:40523]
  (S)-malate + a quinone = enol-oxaloacetate + a quinol [RHEA:79831]
  (R)-malate + a quinone = enol-oxaloacetate + a quinol [RHEA:79827]
  a ubiquinone + succinate = a ubiquinol + fumarate [RHEA:13713]
Step 1 of 1: succinate dehydrogenase (EC 1.3.5.1). Genes: LOC107729872 (A0A673L5A6), sdha (A0A673LYJ5)
  (R)-malate + a quinone = enol-oxaloacetate + a quinol [RHEA:79827]
  (S)-malate + a quinone = enol-oxaloacetate + a quinol [RHEA:79831]
  a ubiquinone + succinate = a ubiquinol + fumarate [RHEA:13713]
Step 1 of 1: succinate dehydrogenase (EC 1.3.5.1). Genes: sdha (A0A673M178)
  (S)-malate + a quinone = enol-oxaloacetate + a quinol [RHEA:79831]
  (R)-malate + a quinone = enol-oxaloacetate + a quinol [RHEA:79827]
  a ubiquinone + succinate = a ubiquinol + fumarate [RHEA:13713]

Sub-pathway: (S)-malate from fumarate
Step 1 of 1: fumarate hydratase (EC 4.2.1.2). Genes: LOC107746762 (A0A673K2C3), fh (A0A673L601)
  (S)-malate = fumarate + H2O [RHEA:12460]

Pathway: tricarboxylic acid cycle (carbohydrate metabolism) in Sinocyclocheilus rhinocerous.
